Pathway: Ubiquinone and other terpenoid-quinone biosynthesis - Candidatus Nanopelagicus limnae
KEGG pathway abam00130
Organism: Candidatus Nanopelagicus limnae (Prokaryotes > Bacteria > Actinomycetota > Nanopelagicus)
Derived from the reference map by orthology, which does not show that the pathway is active here.
Class: Metabolism > Metabolism of cofactors and vitamins

Ubiquinone (UQ), also called coenzyme Q, and plastoquinone (PQ) are electron carriers in oxidative phosphorylation and photosynthesis, respectively. The quinoid nucleus of ubiquinone is derived from the shikimate pathway; 4-hydroxybenzoate is directly formed from chorismate in bacteria, while it can be formed from either chorismate or tyrosine in yeast. The following biosynthesis of terpenoid moiety involves reactions of prenylation, decarboxylation, and three hydroxylations alternating with three methylations. The order of these reactions are somewhat different between bacteria and yeast. Phylloquinone (vitamin K1), menaquinone (vitamin K2), and tocopherol (vitamin E) are fat-soluble vitamins. Phylloquinone is a compound present in all photosynthetic plants serving as a cofactor for photosystem I-mediated electron transport. Menaquinone is an obligatory component of the electron-transfer pathway in bacteria.

Menaquinone biosynthesis, chorismate (+ polyprenyl-PP) => menaquinol (module M00116, partly present)
Step 1: Chorismate <=> Isochorismate (R01717, EC 5.4.4.2). Catalysed by menaquinone-specific isochorismate synthase: B1s21122_00595.
Step 2: Isochorismate => 2-Succinyl-5-enolpyruvyl-6-hydroxy-3-cyclohexene-1-carboxylate. Isochorismate + 2-Oxoglutarate <=> 2-Succinyl-5-enolpyruvyl-6-hydroxy-3-cyclohexene-1-carboxylate + CO2 (R08165, EC 2.2.1.9). Catalysed by 2-succinyl-5-enolpyruvyl-6-hydroxy-3-cyclohexene-1-carboxylate synthase: menD (B1s21122_00590).
Step 3: 2-Succinyl-5-enolpyruvyl-6-hydroxy-3-cyclohexene-1-carboxylate => (1R,6R)-6-Hydroxy-2-succinylcyclohexa-2,4-diene-1-carboxylate. Reaction R08166. No gene is listed for this step.
Step 4: (1R,6R)-6-Hydroxy-2-succinylcyclohexa-2,4-diene-1-carboxylate => 2-Succinylbenzoate. 2-Succinylbenzoate + H2O <=> (1R,6R)-6-Hydroxy-2-succinylcyclohexa-2,4-diene-1-carboxylate (R04031, EC 4.2.1.113). Catalysed by o-succinylbenzoate synthase: B1s21122_00585, menC (B1s21122_06120).
Step 5: 2-Succinylbenzoate => 2-Succinylbenzoyl-CoA. ATP + 2-Succinylbenzoate + CoA <=> AMP + Diphosphate + 2-Succinylbenzoyl-CoA (R04030, EC 6.2.1.26). Catalysed by o-succinylbenzoate---CoA ligase: B1s21122_00575.
Step 6: 2-Succinylbenzoyl-CoA <=> 1,4-Dihydroxy-2-naphthoyl-CoA. 2-Succinylbenzoyl-CoA <=> 1,4-Dihydroxy-2-naphthoyl-CoA + H2O (R07263, EC 4.1.3.36). Catalysed by naphthoate synthase: B1s21122_00580.
Step 7: 1,4-Dihydroxy-2-naphthoyl-CoA => 1,4-Dihydroxy-2-naphthoate. Reaction R07262. No gene is listed for this step.
Step 8: 1,4-Dihydroxy-2-naphthoate + all-trans-Polyprenyl diphosphate => Demethylmenaquinol. all-trans-Polyprenyl diphosphate + 1,4-Dihydroxy-2-naphthoate <=> Demethylmenaquinol + Diphosphate + CO2 (R10757, EC 2.5.1.74). Catalysed by 1,4-dihydroxy-2-naphthoate polyprenyltransferase: B1s21122_00570.
Step 9: Demethylmenaquinol => Menaquinol. Demethylmenaquinol + S-Adenosyl-L-methionine <=> Menaquinol + S-Adenosyl-L-homocysteine (R09736, EC 2.1.1.163). Catalysed by demethylmenaquinone methyltransferase / 2-methoxy-6-polyprenyl-1,4-benzoquinol methylase: B1s21122_00600.

Further reactions
2-Methoxy-6-all-trans-polyprenyl-1,4-benzoquinol => 5-Methoxy-2-methyl-3-(all-trans-polyprenyl)benzene-1,4-diol. S-Adenosyl-L-methionine + 2-Methoxy-6-all-trans-polyprenyl-1,4-benzoquinol <=> S-Adenosyl-L-homocysteine + 5-Methoxy-2-methyl-3-(all-trans-polyprenyl)benzene-1,4-diol (R09737, EC 2.1.1.201). Catalysed by demethylmenaquinone methyltransferase / 2-methoxy-6-polyprenyl-1,4-benzoquinol methylase: B1s21122_00600.
2-Polyprenyl-6-methoxy-1,4-benzoquinone + S-Adenosyl-L-methionine <=> 2-Polyprenyl-3-methyl-6-methoxy-1,4-benzoquinone + S-Adenosyl-L-homocysteine (R08774). Catalysed by demethylmenaquinone methyltransferase / 2-methoxy-6-polyprenyl-1,4-benzoquinol methylase: B1s21122_00600.
